Glyoxylate Metabolism in Rosenbergiella nectarea 8N4
Subsystem of EMBL GEMs Rosenbergiella nectarea 8N4, a genome-scale metabolic model of Rosenbergiella nectarea 8N4. It holds 3 reactions and 5 genes.
The model file names no subsystems; reactions are grouped by the subsystem or pathway that their identifiers have in BiGG, VMH, KEGG or MetaCyc, so a group may be only a fragment of its pathway.

reaction | equation | compartment | EC | gene rule | PMID
GLYCK: Glycerate kinase | ATP + (R)-Glycerate -> 3-Phospho-D-glycerate + ADP + H+ | cytosol | 2.7.1.31 | WP_092671597.1 | -
GLYCLTDx: Glycolate dehydrogenase (NAD) | Glyoxylate + H+ + NADH -> Glycolate + NAD+ | cytosol | 1.1.1.79 | WP_092672628.1 or WP_092673796.1 or WP_092675386.1 or WP_092677258.1 | -
GLYCLTDy: Glycolate dehydrogenase (NADP) | Glyoxylate + H+ + NADPH -> Glycolate + NADP+ | cytosol | 1.1.1.79 | WP_092672628.1 or WP_092675386.1 or WP_092677258.1 | -